Pathway: Lipoic acid metabolism - Podarcis raffonei (Aeolian wall lizard)
KEGG pathway praf00785
Organism: Podarcis raffonei (Aeolian wall lizard) (Eukaryotes > Animals > Reptiles > Squamata)
Derived from the reference map by orthology, which does not show that the pathway is active here.
Class: Metabolism > Metabolism of cofactors and vitamins

Pyruvate oxidation, pyruvate => acetyl-CoA (module M00307, complete in this genome)
1. Pyruvate + Thiamin diphosphate => 2-(alpha-Hydroxyethyl)thiamine diphosphate. Pyruvate + Thiamin diphosphate <=> 2-(alpha-Hydroxyethyl)thiamine diphosphate + CO2 (R00014, EC 1.2.4.1). Catalysed by pyruvate dehydrogenase E1 component subunit alpha: PDHA1 (128413167); pyruvate dehydrogenase E1 component subunit beta: PDHB (128408520).
2. 2-(alpha-Hydroxyethyl)thiamine diphosphate + Enzyme N6-(lipoyl)lysine <=> [Dihydrolipoyllysine-residue acetyltransferase] S-acetyldihydrolipoyllysine + Thiamin diphosphate (R03270, EC 1.2.4.1). Catalysed by pyruvate dehydrogenase E1 component subunit alpha: PDHA1; pyruvate dehydrogenase E1 component subunit beta: PDHB.
3. [Dihydrolipoyllysine-residue acetyltransferase] S-acetyldihydrolipoyllysine => Acetyl-CoA + Enzyme N6-(dihydrolipoyl)lysine. Acetyl-CoA + Enzyme N6-(dihydrolipoyl)lysine <=> CoA + [Dihydrolipoyllysine-residue acetyltransferase] S-acetyldihydrolipoyllysine (R02569, EC 2.3.1.12). Catalysed by pyruvate dehydrogenase E2 component (dihydrolipoyllysine-residue acetyltransferase): DLAT (128402845).
- Alternative to steps 1-3: Pyruvate => Acetyl-CoA. Pyruvate + CoA + NAD+ <=> Acetyl-CoA + CO2 + NADH + H+ (R00209, EC 1.2.1.104). Catalysed by pyruvate dehydrogenase E1 component subunit alpha: PDHA1; pyruvate dehydrogenase E1 component subunit beta: PDHB; dihydrolipoyl dehydrogenase: DLD (128422301); pyruvate dehydrogenase E2 component (dihydrolipoyllysine-residue acetyltransferase): DLAT.
4. Enzyme N6-(dihydrolipoyl)lysine <=> Enzyme N6-(lipoyl)lysine. Enzyme N6-(dihydrolipoyl)lysine + NAD+ <=> Enzyme N6-(lipoyl)lysine + NADH + H+ (R07618, EC 1.8.1.4). Catalysed by dihydrolipoyl dehydrogenase: DLD.

Glycine cleavage system (module M00621, complete in this genome)
1. Glycine + Lipoylprotein <=> [Protein]-S8-aminomethyldihydrolipoyllysine + CO2 (R03425, EC 1.4.4.2). Catalysed by glycine cleavage system P protein (glycine dehydrogenase): GLDC (128405372).
2. [Protein]-S8-aminomethyldihydrolipoyllysine + Tetrahydrofolate <=> Dihydrolipoylprotein + 5,10-Methylenetetrahydrofolate + Ammonia (R04125, EC 2.1.2.10). Catalysed by glycine cleavage system T protein (aminomethyltransferase): AMT (128408111).
3. Dihydrolipoylprotein <=> Lipoylprotein. Dihydrolipoylprotein + NAD+ <=> Lipoylprotein + NADH + H+ (R03815, EC 1.8.1.4). Catalysed by dihydrolipoyl dehydrogenase: DLD.
4. From the substrate of step 2: Glycine + Tetrahydrofolate => Ammonia + 5,10-Methylenetetrahydrofolate. Glycine + Tetrahydrofolate + NAD+ <=> 5,10-Methylenetetrahydrofolate + Ammonia + CO2 + NADH + H+ (R01221, EC 1.4.1.27). Catalysed by glycine cleavage system P protein (glycine dehydrogenase): GLDC; dihydrolipoyl dehydrogenase: DLD; glycine cleavage system T protein (aminomethyltransferase): AMT; glycine cleavage system H protein: GCSH (128419161).

Lipoic acid biosynthesis, animals and bacteria, octanoyl-ACP => dihydrolipoyl-H => dihydrolipoyl-E2 (module M00883, complete in this genome)
1. Octanoyl-[acp] => [Glycine cleavage system H]-N6-octanoyl-L-lysine. Octanoyl-[acp] + Glycine cleavage system H <=> [Glycine cleavage system H]-N6-octanoyl-L-lysine + Acyl-carrier protein (R12428, EC 2.3.1.181). Catalysed by lipoyl(octanoyl) transferase 2: LIPT2 (128412235).
2. [Glycine cleavage system H]-N6-octanoyl-L-lysine => Dihydrolipoylprotein. [Glycine cleavage system H]-N6-octanoyl-L-lysine + [Fe-S] cluster scaffold protein carrying a [4Fe-4S]2+ cluster + 2 S-Adenosyl-L-methionine + 2 Reduced [2Fe-2S] ferredoxin + 8 H+ <=> Dihydrolipoylprotein + [Fe-S] cluster scaffold protein + 2 Hydrogen sulfide + 4 Fe2+ + 2 L-Methionine + 2 5'-Deoxyadenosine + 2 Oxidized [2Fe-2S] ferredoxin (R12424, EC 2.8.1.8). Catalysed by lipoyl synthase: LIAS (128421265).
3. Dihydrolipoylprotein => Enzyme N6-(dihydrolipoyl)lysine. Dihydrolipoylprotein + Lipoyl-carrier protein E2 <=> Glycine cleavage system H + Enzyme N6-(dihydrolipoyl)lysine (R12432, EC 2.3.1.204). Catalysed by lipoyltransferase 1: LIPT1 (128411765).

Lipoic acid biosynthesis, plants and bacteria, octanoyl-ACP => dihydrolipoyl-E2/H (module M00881, partly present)
1. Octanoyl-[acp] => [Lipoyl-carrier protein E2]-N6-octanoyl-L-lysine. Octanoyl-[acp] + Lipoyl-carrier protein E2 <=> [Lipoyl-carrier protein E2]-N6-octanoyl-L-lysine + Acyl-carrier protein (R12427, EC 2.3.1.181). Catalysed by lipoyltransferase 1: LIPT1.
2. [Lipoyl-carrier protein E2]-N6-octanoyl-L-lysine => Enzyme N6-(dihydrolipoyl)lysine. [Lipoyl-carrier protein E2]-N6-octanoyl-L-lysine + [Fe-S] cluster scaffold protein carrying a [4Fe-4S]2+ cluster + 2 S-Adenosyl-L-methionine + 2 Reduced [2Fe-2S] ferredoxin + 8 H+ <=> Enzyme N6-(dihydrolipoyl)lysine + [Fe-S] cluster scaffold protein + 2 Hydrogen sulfide + 4 Fe2+ + 2 L-Methionine + 2 5'-Deoxyadenosine + 2 Oxidized [2Fe-2S] ferredoxin (R12423, EC 2.8.1.8). Catalysed by lipoyl synthase: LIAS.
3. From the substrate of step 1: Octanoyl-[acp] => [Glycine cleavage system H]-N6-octanoyl-L-lysine. Reaction R12428 (LIPT2), as in step 1 of module M00883.
4. [Glycine cleavage system H]-N6-octanoyl-L-lysine => Dihydrolipoylprotein. Reaction R12424 (LIAS), as in step 2 of module M00883.

Further reactions
- Links Enzyme N6-(dihydrolipoyl)lysine + 2-Methylpropanoyl-CoA and [Dihydrolipoyllysine-residue (2-methylpropanoyl)transferase] S-(2-methylpropanoyl)dihydrolipoyllysine. 2-Methylpropanoyl-CoA + Enzyme N6-(dihydrolipoyl)lysine <=> CoA + [Dihydrolipoyllysine-residue (2-methylpropanoyl)transferase] S-(2-methylpropanoyl)dihydrolipoyllysine (R02662, EC 2.3.1.168). Catalysed by 2-oxoisovalerate dehydrogenase E2 component (dihydrolipoyl transacylase): DBT (128415435).
- Links Enzyme N6-(dihydrolipoyl)lysine + (S)-2-Methylbutanoyl-CoA and [Dihydrolipoyllysine-residue (2-methylpropanoyl)transferase] S-(2-methylbutanoyl)dihydrolipoyllysine. (S)-2-Methylbutanoyl-CoA + Enzyme N6-(dihydrolipoyl)lysine <=> CoA + [Dihydrolipoyllysine-residue (2-methylpropanoyl)transferase] S-(2-methylbutanoyl)dihydrolipoyllysine (R03174, EC 2.3.1.168). Catalysed by 2-oxoisovalerate dehydrogenase E2 component (dihydrolipoyl transacylase): DBT.
- Links Enzyme N6-(dihydrolipoyl)lysine + 3-Methylbutanoyl-CoA and [Dihydrolipoyllysine-residue (2-methylpropanoyl)transferase] S-(3-methylbutanoyl)dihydrolipoyllysine. 3-Methylbutanoyl-CoA + Enzyme N6-(dihydrolipoyl)lysine <=> CoA + [Dihydrolipoyllysine-residue (2-methylpropanoyl)transferase] S-(3-methylbutanoyl)dihydrolipoyllysine (R04097, EC 2.3.1.168). Catalysed by 2-oxoisovalerate dehydrogenase E2 component (dihydrolipoyl transacylase): DBT.
- 2-Oxoglutarate + Thiamin diphosphate => 3-Carboxy-1-hydroxypropyl-ThPP. 2-Oxoglutarate + Thiamin diphosphate <=> 3-Carboxy-1-hydroxypropyl-ThPP + CO2 (R00621, EC 1.2.4.2). Catalysed by 2-oxoglutarate dehydrogenase E1 component: OGDH (128402449), OGDHL (128413821).
- 3-Carboxy-1-hydroxypropyl-ThPP + Enzyme N6-(lipoyl)lysine <=> [Dihydrolipoyllysine-residue succinyltransferase] S-succinyldihydrolipoyllysine + Thiamin diphosphate (R03316, EC 1.2.4.2). Catalysed by 2-oxoglutarate dehydrogenase E1 component: OGDH, OGDHL.
- Links Thiamin diphosphate + 3-Methyl-2-oxobutanoic acid and 2-Methyl-1-hydroxypropyl-ThPP. 3-Methyl-2-oxobutanoic acid + Thiamin diphosphate <=> 2-Methyl-1-hydroxypropyl-ThPP + CO2 (R07599, EC 1.2.4.4). Catalysed by 2-oxoisovalerate dehydrogenase E1 component subunit alpha: BCKDHA (128418272); 2-oxoisovalerate dehydrogenase E1 component subunit beta: BCKDHB (128410287).
- Links 2-Methyl-1-hydroxypropyl-ThPP + Enzyme N6-(lipoyl)lysine and Thiamin diphosphate + [Dihydrolipoyllysine-residue (2-methylpropanoyl)transferase] S-(2-methylpropanoyl)dihydrolipoyllysine. 2-Methyl-1-hydroxypropyl-ThPP + Enzyme N6-(lipoyl)lysine <=> [Dihydrolipoyllysine-residue (2-methylpropanoyl)transferase] S-(2-methylpropanoyl)dihydrolipoyllysine + Thiamin diphosphate (R07600, EC 1.2.4.4). Catalysed by 2-oxoisovalerate dehydrogenase E1 component subunit alpha: BCKDHA; 2-oxoisovalerate dehydrogenase E1 component subunit beta: BCKDHB.
- Links Thiamin diphosphate + 4-Methyl-2-oxopentanoate and 3-Methyl-1-hydroxybutyl-ThPP. 4-Methyl-2-oxopentanoate + Thiamin diphosphate <=> 3-Methyl-1-hydroxybutyl-ThPP + CO2 (R07601, EC 1.2.4.4). Catalysed by 2-oxoisovalerate dehydrogenase E1 component subunit alpha: BCKDHA; 2-oxoisovalerate dehydrogenase E1 component subunit beta: BCKDHB.
- Links 3-Methyl-1-hydroxybutyl-ThPP + Enzyme N6-(lipoyl)lysine and Thiamin diphosphate + [Dihydrolipoyllysine-residue (2-methylpropanoyl)transferase] S-(3-methylbutanoyl)dihydrolipoyllysine. 3-Methyl-1-hydroxybutyl-ThPP + Enzyme N6-(lipoyl)lysine <=> [Dihydrolipoyllysine-residue (2-methylpropanoyl)transferase] S-(3-methylbutanoyl)dihydrolipoyllysine + Thiamin diphosphate (R07602, EC 1.2.4.4). Catalysed by 2-oxoisovalerate dehydrogenase E1 component subunit alpha: BCKDHA; 2-oxoisovalerate dehydrogenase E1 component subunit beta: BCKDHB.
- Links Thiamin diphosphate + (S)-3-Methyl-2-oxopentanoic acid and 2-Methyl-1-hydroxybutyl-ThPP. (S)-3-Methyl-2-oxopentanoic acid + Thiamin diphosphate <=> 2-Methyl-1-hydroxybutyl-ThPP + CO2 (R07603, EC 1.2.4.4). Catalysed by 2-oxoisovalerate dehydrogenase E1 component subunit alpha: BCKDHA; 2-oxoisovalerate dehydrogenase E1 component subunit beta: BCKDHB.
- Links 2-Methyl-1-hydroxybutyl-ThPP + Enzyme N6-(lipoyl)lysine and Thiamin diphosphate + [Dihydrolipoyllysine-residue (2-methylpropanoyl)transferase] S-(2-methylbutanoyl)dihydrolipoyllysine. 2-Methyl-1-hydroxybutyl-ThPP + Enzyme N6-(lipoyl)lysine <=> [Dihydrolipoyllysine-residue (2-methylpropanoyl)transferase] S-(2-methylbutanoyl)dihydrolipoyllysine + Thiamin diphosphate (R07604, EC 1.2.4.4). Catalysed by 2-oxoisovalerate dehydrogenase E1 component subunit alpha: BCKDHA; 2-oxoisovalerate dehydrogenase E1 component subunit beta: BCKDHB.
- Thiamin diphosphate + 2-Oxoadipate => 4-Carboxy-1-hydroxybutyryl-ThPP. 2-Oxoadipate + Thiamin diphosphate <=> 4-Carboxy-1-hydroxybutyryl-ThPP + CO2 (R13166, EC 1.2.4.-). Catalysed by 2-oxoadipate dehydrogenase E1 component: DHTKD1 (128421854).
- 4-Carboxy-1-hydroxybutyryl-ThPP + Enzyme N6-(lipoyl)lysine <=> [Dihydrolipoyllysine-residue succinyltransferase] S-glutaryldihydrolipoyllysine + Thiamin diphosphate (R13167, EC 1.2.4.-). Catalysed by 2-oxoadipate dehydrogenase E1 component: DHTKD1.
- [Dihydrolipoyllysine-residue succinyltransferase] S-glutaryldihydrolipoyllysine => Enzyme N6-(dihydrolipoyl)lysine + Glutaryl-CoA. Glutaryl-CoA + Enzyme N6-(dihydrolipoyl)lysine <=> CoA + [Dihydrolipoyllysine-residue succinyltransferase] S-glutaryldihydrolipoyllysine (R02571, EC 2.3.1.61). Catalysed by 2-oxoglutarate dehydrogenase E2 component (dihydrolipoamide succinyltransferase): DLST (128409102).
- [Dihydrolipoyllysine-residue succinyltransferase] S-succinyldihydrolipoyllysine => Succinyl-CoA + Enzyme N6-(dihydrolipoyl)lysine. Succinyl-CoA + Enzyme N6-(dihydrolipoyl)lysine <=> CoA + [Dihydrolipoyllysine-residue succinyltransferase] S-succinyldihydrolipoyllysine (R02570, EC 2.3.1.61). Catalysed by 2-oxoglutarate dehydrogenase E2 component (dihydrolipoamide succinyltransferase): DLST.
- Lipoyl-AMP => Enzyme N6-(lipoyl)lysine. Lipoyl-AMP + Lipoyl-carrier protein E2 <=> Enzyme N6-(lipoyl)lysine + AMP (R12450). Catalysed by lipoyltransferase 1: LIPT1.

Modules complete in this genome
- Glycine cleavage system (M00621)
- Pyruvate oxidation, pyruvate => acetyl-CoA (M00307)
- Lipoic acid biosynthesis, eukaryotes, octanoyl-ACP => dihydrolipoyl-H (M00882)
- Lipoic acid biosynthesis, animals and bacteria, octanoyl-ACP => dihydrolipoyl-H => dihydrolipoyl-E2 (M00883)
